Reactions with no subsystem in Flavobacterium frigidarium (part 2 of 3)
Subsystem of Flavobacterium_frigidarium_S25_bc21_testmultiplegenomes (TheMEMOLab/SalmonMicrobialGenomeAtlas_SMGA), a genome-scale metabolic model of Flavobacterium frigidarium. It holds 266 reactions and 208 genes.

104. Glycerophosphodiester phosphodiesterase, EC 3.1.4.46
   H2O + Glycerophosphoglycerol -> H+ + Glycerol 3-phosphate + Glycerol  (cytosol)
   Genes: Flavobacterium_frigidarium_S25_bc21__testmultiplegenomes.RAST.CDS.979 or Flavobacterium_frigidarium_S25_bc21__testmultiplegenomes.RAST.CDS.1313 or Flavobacterium_frigidarium_S25_bc21__testmultiplegenomes.RAST.CDS.2369 or Flavobacterium_frigidarium_S25_bc21__testmultiplegenomes.RAST.CDS.2544

105. glycerol 3 phosphate acyltransferase C14 1, EC 2.3.1.15
   2 H+ + Glycerol 3-phosphate + Cis-tetradec-7-enoyl-[acyl-carrier protein] (n-C14:1) -> ACP + 1-tetradec-7-enoyl-sn-glycerol 3-phosphate  (cytosol)
   Genes: Flavobacterium_frigidarium_S25_bc21__testmultiplegenomes.RAST.CDS.1866 or Flavobacterium_frigidarium_S25_bc21__testmultiplegenomes.RAST.CDS.3263

106. Lysophospholipase L1 2 acylglycerophosphotidate n C14 1 periplasm, EC 3.1.1.5
   H2O + 1-tetradec-7-enoyl-sn-glycerol 3-phosphate -> 2 H+ + Glycerol 3-phosphate + Tetradecenoate (n-C14:1)  (cytosol)
   Genes: Flavobacterium_frigidarium_S25_bc21__testmultiplegenomes.RAST.CDS.2963

107. glycerol 3 phosphate acyltransferase C16 0, EC 2.3.1.15
   2 H+ + Glycerol 3-phosphate + Palmitoyl-ACP (n-C16:0ACP) -> ACP + 1-hexadecanoyl-sn-glycerol 3-phosphate  (cytosol)
   Genes: Flavobacterium_frigidarium_S25_bc21__testmultiplegenomes.RAST.CDS.1866 or Flavobacterium_frigidarium_S25_bc21__testmultiplegenomes.RAST.CDS.3263

108. 1 hexadecanoyl sn glycerol 3 phosphate O acyltransferase n C16 0, EC 2.3.1.51
   H+ + Palmitoyl-ACP (n-C16:0ACP) + 1-hexadecanoyl-sn-glycerol 3-phosphate -> ACP + 1,2-dihexadecanoyl-sn-glycerol 3-phosphate  (cytosol)
   Genes: Flavobacterium_frigidarium_S25_bc21__testmultiplegenomes.RAST.CDS.2038

109. CDP diacylglycerol synthetase n C16 0, EC 2.7.7.41
   CTP + 1,2-dihexadecanoyl-sn-glycerol 3-phosphate -> H+ + Diphosphate + CDP-1,2-dihexadecanoylglycerol  (cytosol)
   Genes: Flavobacterium_frigidarium_S25_bc21__testmultiplegenomes.RAST.CDS.2778

110. Phosphatidylserine syntase n C16 0, EC 2.7.8.8
   L-Serine + CDP-1,2-dihexadecanoylglycerol -> 2 H+ + CMP + Phosphatidylserine (dihexadecanoyl, n-C16:0)  (cytosol)
   Genes: Flavobacterium_frigidarium_S25_bc21__testmultiplegenomes.RAST.CDS.1063

111. Phosphatidylserine decarboxylase n C16 0, EC 4.1.1.65
   2 H+ + Phosphatidylserine (dihexadecanoyl, n-C16:0) -> CO2 + Phosphatidylethanolamine (dihexadecanoyl, n-C16:0)  (cytosol)
   Genes: Flavobacterium_frigidarium_S25_bc21__testmultiplegenomes.RAST.CDS.2777

112. Lysophospholipase L1 2 acylglycerophosphotidate n C16 0 periplasm, EC 3.1.1.5
   H2O + 1-hexadecanoyl-sn-glycerol 3-phosphate <-> 2 H+ + Glycerol 3-phosphate + Hexadecanoate (n-C16:0)  (cytosol)
   Genes: Flavobacterium_frigidarium_S25_bc21__testmultiplegenomes.RAST.CDS.2963

113. Glycerophosphodiester phosphodiesterase Glycerophosphoserine, EC 3.1.4.46
   H2O + Glycerophosphoserine <-> H+ + L-Serine + Glycerol 3-phosphate  (cytosol)
   Genes: Flavobacterium_frigidarium_S25_bc21__testmultiplegenomes.RAST.CDS.1313 or Flavobacterium_frigidarium_S25_bc21__testmultiplegenomes.RAST.CDS.979 or Flavobacterium_frigidarium_S25_bc21__testmultiplegenomes.RAST.CDS.2369 or Flavobacterium_frigidarium_S25_bc21__testmultiplegenomes.RAST.CDS.2544

114. Lysophospholipase L1 2 acylglycerophosphotidate n C14 0 periplasm, EC 3.1.1.5
   H2O + 1-tetradecanoyl-sn-glycerol 3-phosphate <-> H+ + Glycerol 3-phosphate + Tetradecanoate (n-C14:0)  (cytosol)
   Genes: Flavobacterium_frigidarium_S25_bc21__testmultiplegenomes.RAST.CDS.2963

115. Lysophospholipase L1 2 acylglycerophosphotidate n C16 1 periplasm, EC 3.1.1.5
   H2O + 1-hexadec-9-enoyl-sn-glycerol 3-phosphate <-> 2 H+ + Glycerol 3-phosphate + Hexadecenoate (n-C16:1)  (cytosol)
   Genes: Flavobacterium_frigidarium_S25_bc21__testmultiplegenomes.RAST.CDS.2963

116. Lysophospholipase L1 2 acylglycerophosphotidate n C18 0 periplasm, EC 3.1.1.5
   H2O + 1-octadecanoyl-sn-glycerol 3-phosphate <-> H+ + Glycerol 3-phosphate + Octadecanoate (n-C18:0)  (cytosol)
   Genes: Flavobacterium_frigidarium_S25_bc21__testmultiplegenomes.RAST.CDS.2963

117. Lysophospholipase L1 2 acylglycerophosphotidate n C18 1 periplasm, EC 3.1.1.5
   H2O + 1-octadec-11-enoyl-sn-glycerol 3-phosphate <-> 2 H+ + Glycerol 3-phosphate + Octadecenoate (n-C18:1)  (cytosol)
   Genes: Flavobacterium_frigidarium_S25_bc21__testmultiplegenomes.RAST.CDS.2963

118. Lysophospholipase L2 2 acylglycerophosphotidate n C14 0, EC 3.1.1.5
   H2O + 2-tetradecanoyl-sn-glycerol 3-phosphate <-> 2 H+ + Glycerol 3-phosphate + Tetradecanoate (n-C14:0)  (cytosol)
   Genes: Flavobacterium_frigidarium_S25_bc21__testmultiplegenomes.RAST.CDS.2963

119. Lysophospholipase L2 2 acylglycerophosphotidate n C16 0, EC 3.1.1.5
   H2O + 2-hexadecanoyl-sn-glycerol 3-phosphate <-> 2 H+ + Glycerol 3-phosphate + Hexadecanoate (n-C16:0)  (cytosol)
   Genes: Flavobacterium_frigidarium_S25_bc21__testmultiplegenomes.RAST.CDS.2963

120. Lysophospholipase L2 2 acylglycerophosphotidate n C16 1, EC 3.1.1.5
   H2O + 2-hexadec-9-enoyl-sn-glycerol 3-phosphate <-> 2 H+ + Glycerol 3-phosphate + Hexadecenoate (n-C16:1)  (cytosol)
   Genes: Flavobacterium_frigidarium_S25_bc21__testmultiplegenomes.RAST.CDS.2963

121. Lysophospholipase L2 2 acylglycerophosphotidate n C18 0, EC 3.1.1.5
   H2O + 2-octadecanoyl-sn-glycerol 3-phosphate <-> 2 H+ + Glycerol 3-phosphate + Octadecanoate (n-C18:0)  (cytosol)
   Genes: Flavobacterium_frigidarium_S25_bc21__testmultiplegenomes.RAST.CDS.2963

122. Lysophospholipase L2 2 acylglycerophosphotidate n C18 1, EC 3.1.1.5
   H2O + 2-octadec-11-enoyl-sn-glycerol 3-phosphate <-> 2 H+ + Glycerol 3-phosphate + Octadecenoate (n-C18:1)  (cytosol)
   Genes: Flavobacterium_frigidarium_S25_bc21__testmultiplegenomes.RAST.CDS.2963

123. Phosphatidylglycerol synthase n C18 0, EC 2.7.8.5
   Glycerol 3-phosphate + CDP-1,2-dioctadecanoylglycerol -> CMP + Phosphatidylglycerophosphate (dioctadecanoyl, n-C18:0)  (cytosol)
   Genes: unknown gene

124. phosphatidylglycerol phosphate phosphatase periplasm n C18 0, EC 3.1.3.27
   H2O + Phosphatidylglycerophosphate (dioctadecanoyl, n-C18:0) -> H+ + Phosphate + Phosphatidylglycerol (dioctadecanoyl, n-C18:0)  (cytosol)
   Genes: unknown gene

125. stearoyl cardiolipin synthase
   2 Phosphatidylglycerol (dioctadecanoyl, n-C18:0) -> Glycerol + Cardiolipin (tetraoctadecanoyl, n-C18:0)  (cytosol)
   Genes: unknown gene

126. Lysophospholipase L1 2 acylglycerophosphoglycerol n C18 1 periplasm, EC 3.1.1.5
   H2O + 1-Acyl-sn-glycero-3-phosphoglycerol (n-C18:1) <-> H+ + Glycerophosphoglycerol + Octadecenoate (n-C18:1)  (cytosol)
   Genes: Flavobacterium_frigidarium_S25_bc21__testmultiplegenomes.RAST.CDS.2963

127. Lysophospholipase L1 2 acylglycerophosphoglycerol n C14 0 periplasm, EC 3.1.1.5
   H2O + 1-Acyl-sn-glycero-3-phosphoglycerol (n-C14:0) <-> H+ + Tetradecanoate (n-C14:0) + Glycerophosphoglycerol  (cytosol)
   Genes: Flavobacterium_frigidarium_S25_bc21__testmultiplegenomes.RAST.CDS.2963

128. Lysophospholipase L1 2 acylglycerophosphoglycerol n C14 1 periplasm, EC 3.1.1.5
   H2O + 1-Acyl-sn-glycero-3-phosphoglycerol (n-C14:1) <-> H+ + Tetradecenoate (n-C14:1) + Glycerophosphoglycerol  (cytosol)
   Genes: Flavobacterium_frigidarium_S25_bc21__testmultiplegenomes.RAST.CDS.2963

129. Lysophospholipase L1 2 acylglycerophosphoglycerol n C16 0 periplasm, EC 3.1.1.5
   H2O + 1-Acyl-sn-glycero-3-phosphoglycerol (n-C16:0) <-> H+ + Hexadecanoate (n-C16:0) + Glycerophosphoglycerol  (cytosol)
   Genes: Flavobacterium_frigidarium_S25_bc21__testmultiplegenomes.RAST.CDS.2963

130. Lysophospholipase L1 2 acylglycerophosphoglycerol n C16 1 periplasm, EC 3.1.1.5
   H2O + 1-Acyl-sn-glycero-3-phosphoglycerol (n-C16:1) <-> H+ + Hexadecenoate (n-C16:1) + Glycerophosphoglycerol  (cytosol)
   Genes: Flavobacterium_frigidarium_S25_bc21__testmultiplegenomes.RAST.CDS.2963

131. Lysophospholipase L1 2 acylglycerophosphoglycerol n C18 0 periplasm, EC 3.1.1.5
   H2O + 1-Acyl-sn-glycero-3-phosphoglycerol (n-C18:0) <-> H+ + Glycerophosphoglycerol + Octadecanoate (n-C18:0)  (cytosol)
   Genes: Flavobacterium_frigidarium_S25_bc21__testmultiplegenomes.RAST.CDS.2963

132. Lysophospholipase L2 2 acylglycerophosphoglycerol n C14 0, EC 3.1.1.5
   H2O + 2-Acyl-sn-glycero-3-phosphoglycerol (n-C14:0) <-> H+ + Tetradecanoate (n-C14:0) + Glycerophosphoglycerol  (cytosol)
   Genes: Flavobacterium_frigidarium_S25_bc21__testmultiplegenomes.RAST.CDS.2963

133. Lysophospholipase L2 2 acylglycerophosphoglycerol n C16 0, EC 3.1.1.5
   H2O + 2-Acyl-sn-glycero-3-phosphoglycerol (n-C16:0) <-> H+ + Hexadecanoate (n-C16:0) + Glycerophosphoglycerol  (cytosol)
   Genes: Flavobacterium_frigidarium_S25_bc21__testmultiplegenomes.RAST.CDS.2963

134. Lysophospholipase L2 2 acylglycerophosphoglycerol n C16 1, EC 3.1.1.5
   H2O + 2-Acyl-sn-glycero-3-phosphoglycerol (n-C16:1) <-> H+ + Hexadecenoate (n-C16:1) + Glycerophosphoglycerol  (cytosol)
   Genes: Flavobacterium_frigidarium_S25_bc21__testmultiplegenomes.RAST.CDS.2963

135. Lysophospholipase L2 2 acylglycerophosphoglycerol n C18 0, EC 3.1.1.5
   H2O + 2-Acyl-sn-glycero-3-phosphoglycerol (n-C18:0) <-> H+ + Glycerophosphoglycerol + Octadecanoate (n-C18:0)  (cytosol)
   Genes: Flavobacterium_frigidarium_S25_bc21__testmultiplegenomes.RAST.CDS.2963

136. Lysophospholipase L2 2 acylglycerophosphoglycerol n C18 1, EC 3.1.1.5
   H2O + 2-Acyl-sn-glycero-3-phosphoglycerol (n-C18:1) <-> H+ + Glycerophosphoglycerol + Octadecenoate (n-C18:1)  (cytosol)
   Genes: Flavobacterium_frigidarium_S25_bc21__testmultiplegenomes.RAST.CDS.2963

137. Lysophospholipase L2 2 acylglycerophosphoethanolamine n C18 1, EC 3.1.1.5
   H2O + 2-Acyl-sn-glycero-3-phosphoethanolamine (n-C18:1) <-> H+ + Sn-Glycero-3-phosphoethanolamine + Octadecenoate (n-C18:1)  (cytosol)
   Genes: Flavobacterium_frigidarium_S25_bc21__testmultiplegenomes.RAST.CDS.2963

138. Lysophospholipase L1 2 acylglycerophosphoethanolamine n C14 0 periplasm, EC 3.1.1.5
   H2O + 1-Acyl-sn-glycero-3-phosphoethanolamine (n-C14:0) <-> H+ + Sn-Glycero-3-phosphoethanolamine + Tetradecanoate (n-C14:0)  (cytosol)
   Genes: Flavobacterium_frigidarium_S25_bc21__testmultiplegenomes.RAST.CDS.2963

139. Lysophospholipase L1 2 acylglycerophosphoethanolamine n C14 1 periplasm, EC 3.1.1.5
   H2O + 1-Acyl-sn-glycero-3-phosphoethanolamine (n-C14:1) <-> H+ + Sn-Glycero-3-phosphoethanolamine + Tetradecenoate (n-C14:1)  (cytosol)
   Genes: Flavobacterium_frigidarium_S25_bc21__testmultiplegenomes.RAST.CDS.2963

140. Lysophospholipase L1 2 acylglycerophosphoethanolamine n C16 0 periplasm, EC 3.1.1.5
   H2O + 1-Acyl-sn-glycero-3-phosphoethanolamine (n-C16:0) <-> H+ + Hexadecanoate (n-C16:0) + Sn-Glycero-3-phosphoethanolamine  (cytosol)
   Genes: Flavobacterium_frigidarium_S25_bc21__testmultiplegenomes.RAST.CDS.2963

141. Lysophospholipase L1 2 acylglycerophosphoethanolamine n C16 1 periplasm, EC 3.1.1.5
   H2O + 1-Acyl-sn-glycero-3-phosphoethanolamine (n-C16:1) <-> H+ + Sn-Glycero-3-phosphoethanolamine + Hexadecenoate (n-C16:1)  (cytosol)
   Genes: Flavobacterium_frigidarium_S25_bc21__testmultiplegenomes.RAST.CDS.2963

142. Lysophospholipase L2 2 acylglycerophosphoethanolamine n C14 0, EC 3.1.1.5
   H2O + 2-Acyl-sn-glycero-3-phosphoethanolamine (n-C14:0) <-> H+ + Sn-Glycero-3-phosphoethanolamine + Tetradecanoate (n-C14:0)  (cytosol)
   Genes: Flavobacterium_frigidarium_S25_bc21__testmultiplegenomes.RAST.CDS.2963

143. Lysophospholipase L2 2 acylglycerophosphoethanolamine n C16 0, EC 3.1.1.5
   H2O + 2-Acyl-sn-glycero-3-phosphoethanolamine (n-C16:0) <-> H+ + Hexadecanoate (n-C16:0) + Sn-Glycero-3-phosphoethanolamine  (cytosol)
   Genes: Flavobacterium_frigidarium_S25_bc21__testmultiplegenomes.RAST.CDS.2963

144. Lysophospholipase L2 2 acylglycerophosphoethanolamine n C16 1, EC 3.1.1.5
   H2O + 2-Acyl-sn-glycero-3-phosphoethanolamine (n-C16:1) <-> H+ + Sn-Glycero-3-phosphoethanolamine + Hexadecenoate (n-C16:1)  (cytosol)
   Genes: Flavobacterium_frigidarium_S25_bc21__testmultiplegenomes.RAST.CDS.2963

145. Lysophospholipase L2 2 acylglycerophosphoethanolamine n C18 0, EC 3.1.1.5
   H2O + 2-Acyl-sn-glycero-3-phosphoethanolamine (n-C18:0) <-> H+ + Sn-Glycero-3-phosphoethanolamine + Octadecanoate (n-C18:0)  (cytosol)
   Genes: Flavobacterium_frigidarium_S25_bc21__testmultiplegenomes.RAST.CDS.2963

146. Phospholipase A1 phosphatidate n C18 0 periplasm, EC 3.1.1.32
   H2O + 1,2-dioctadecanoyl-sn-glycerol 3-phosphate <-> H+ + Octadecanoate (n-C18:0) + 2-octadecanoyl-sn-glycerol 3-phosphate  (cytosol)
   Genes: Flavobacterium_frigidarium_S25_bc21__testmultiplegenomes.RAST.CDS.2801

147. fatty acid CoA ligase hexadecenoate peroxisomal
   ATP + Coenzyme A + Hexadecenoate (n-C16:1) -> Diphosphate + AMP + Hexadecenoyl-CoA (n-C16:1CoA)  (cytosol)
   Genes: Flavobacterium_frigidarium_S25_bc21__testmultiplegenomes.RAST.CDS.689

148. fatty acid CoA ligase octadecenoate
   ATP + Coenzyme A + Octadecenoate (n-C18:1) -> Diphosphate + AMP + Octadecenoyl-CoA (n-C18:1CoA)  (cytosol)
   Genes: Flavobacterium_frigidarium_S25_bc21__testmultiplegenomes.RAST.CDS.689

149. L Serine hydro lyase adding homocysteine, EC 4.2.1.22
   L-Homocysteine + L-Serine <-> H2O + L-Cystathionine  (cytosol)
   Genes: Flavobacterium_frigidarium_S25_bc21__testmultiplegenomes.RAST.CDS.2388 or Flavobacterium_frigidarium_S25_bc21__testmultiplegenomes.RAST.CDS.2808

150. Phosphatidylserine syntase n C14 0, EC 2.7.8.8
   L-Serine + CDP-1,2-ditetradecanoylglycerol -> 2 H+ + CMP + Phosphatidylserine (ditetradecanoyl, n-C14:0)  (cytosol)
   Genes: Flavobacterium_frigidarium_S25_bc21__testmultiplegenomes.RAST.CDS.1063

151. Phosphatidylserine decarboxylase n C14 0, EC 4.1.1.65
   2 H+ + Phosphatidylserine (ditetradecanoyl, n-C14:0) -> CO2 + Phosphatidylethanolamine (ditetradecanoyl, n-C14:0)  (cytosol)
   Genes: Flavobacterium_frigidarium_S25_bc21__testmultiplegenomes.RAST.CDS.2777

152. Phosphatidylserine syntase n C14 1, EC 2.7.8.8
   L-Serine + CDP-1,2-ditetradec-7-enoylglycerol -> 2 H+ + CMP + Phosphatidylserine (ditetradec-7-enoyl, n-C14:1)  (cytosol)
   Genes: Flavobacterium_frigidarium_S25_bc21__testmultiplegenomes.RAST.CDS.1063

153. Phosphatidylserine decarboxylase n C14 1, EC 4.1.1.65
   2 H+ + Phosphatidylserine (ditetradec-7-enoyl, n-C14:1) -> CO2 + Phosphatidylethanolamine (ditetradec-7-enoyl, n-C14:1)  (cytosol)
   Genes: Flavobacterium_frigidarium_S25_bc21__testmultiplegenomes.RAST.CDS.2777

154. Phosphatidylserine syntase n C16 1, EC 2.7.8.8
   L-Serine + CDP-1,2-dihexadec-9-enoylglycerol -> 2 H+ + CMP + Phosphatidylserine (dihexadec-9-enoyl, n-C16:1)  (cytosol)
   Genes: Flavobacterium_frigidarium_S25_bc21__testmultiplegenomes.RAST.CDS.1063

155. Phosphatidylserine decarboxylase n C16 1, EC 4.1.1.65
   2 H+ + Phosphatidylserine (dihexadec-9-enoyl, n-C16:1) -> CO2 + Phosphatidylethanolamine (dihexadec-9enoyl, n-C16:1)  (cytosol)
   Genes: Flavobacterium_frigidarium_S25_bc21__testmultiplegenomes.RAST.CDS.2777

156. Phosphatidylserine syntase n C18 0, EC 2.7.8.8
   L-Serine + CDP-1,2-dioctadecanoylglycerol -> 2 H+ + CMP + Phosphatidylserine (dioctadecanoyl, n-C18:0)  (cytosol)
   Genes: Flavobacterium_frigidarium_S25_bc21__testmultiplegenomes.RAST.CDS.1063

157. Phosphatidylserine decarboxylase n C18 0, EC 4.1.1.65
   2 H+ + Phosphatidylserine (dioctadecanoyl, n-C18:0) -> CO2 + Phosphatidylethanolamine (dioctadecanoyl, n-C18:0)  (cytosol)
   Genes: Flavobacterium_frigidarium_S25_bc21__testmultiplegenomes.RAST.CDS.2777

158. Phosphatidylserine syntase n C18 1, EC 2.7.8.8
   L-Serine + CDP-1,2-dioctadec-11-enoylglycerol -> 2 H+ + CMP + Phosphatidylserine (dioctadec-11-enoyl, n-C18:1)  (cytosol)
   Genes: Flavobacterium_frigidarium_S25_bc21__testmultiplegenomes.RAST.CDS.1063

159. Phosphatidylserine decarboxylase n C18 1, EC 4.1.1.65
   2 H+ + Phosphatidylserine (dioctadec-11-enoyl, n-C18:1) -> CO2 + Phosphatidylethanolamine (dioctadec-11-enoyl, n-C18:1)  (cytosol)
   Genes: Flavobacterium_frigidarium_S25_bc21__testmultiplegenomes.RAST.CDS.2777

160. palmitoyl 1 acylglycerol 3 phosphate O acyltransferase, EC 2.3.1.51
   Palmitoyl-CoA (n-C16:0CoA) + 1-hexadecanoyl-sn-glycerol 3-phosphate -> Coenzyme A + 1,2-dihexadecanoyl-sn-glycerol 3-phosphate  (cytosol)
   Genes: Flavobacterium_frigidarium_S25_bc21__testmultiplegenomes.RAST.CDS.2038

161. CDP diacylglycerol synthetase n C16 1, EC 2.7.7.41
   CTP + 1,2-dihexadec-9-enoyl-sn-glycerol 3-phosphate -> H+ + Diphosphate + CDP-1,2-dihexadec-9-enoylglycerol  (cytosol)
   Genes: Flavobacterium_frigidarium_S25_bc21__testmultiplegenomes.RAST.CDS.2778

162. CDP diacylglycerol synthetase n C14 1, EC 2.7.7.41
   CTP + 1,2-ditetradec-7-enoyl-sn-glycerol 3-phosphate -> H+ + Diphosphate + CDP-1,2-ditetradec-7-enoylglycerol  (cytosol)
   Genes: Flavobacterium_frigidarium_S25_bc21__testmultiplegenomes.RAST.CDS.2778

163. stearoyl 1 acylglycerol 3 phosphate O acyltransferase, EC 2.3.1.51
   H+ + Stearoyl-CoA (n-C18:0CoA) + 1-octadecanoyl-sn-glycerol 3-phosphate -> Coenzyme A + 1,2-dioctadecanoyl-sn-glycerol 3-phosphate  (cytosol)
   Genes: Flavobacterium_frigidarium_S25_bc21__testmultiplegenomes.RAST.CDS.2038

164. CDP diacylglycerol synthetase n C18 0, EC 2.7.7.41
   CTP + 1,2-dioctadecanoyl-sn-glycerol 3-phosphate -> H+ + Diphosphate + CDP-1,2-dioctadecanoylglycerol  (cytosol)
   Genes: Flavobacterium_frigidarium_S25_bc21__testmultiplegenomes.RAST.CDS.2778

165. myristoyl 1 acylglycerol 3 phosphate O acyltransferase, EC 2.3.1.51
   H+ + Tetradecanoyl-CoA (n-C14:0CoA) + 1-tetradecanoyl-sn-glycerol 3-phosphate -> Coenzyme A + 1,2-ditetradecanoyl-sn-glycerol 3-phosphate  (cytosol)
   Genes: Flavobacterium_frigidarium_S25_bc21__testmultiplegenomes.RAST.CDS.2038

166. CDP diacylglycerol synthetase n C14 0, EC 2.7.7.41
   CTP + 1,2-ditetradecanoyl-sn-glycerol 3-phosphate -> H+ + Diphosphate + CDP-1,2-ditetradecanoylglycerol  (cytosol)
   Genes: Flavobacterium_frigidarium_S25_bc21__testmultiplegenomes.RAST.CDS.2778

167. 3 Oxooctodecanoyl ACP malonyl acyl carrier protein C acyltransferase decarboxylating, EC 2.3.1.0
   Palmitoyl-ACP (n-C16:0ACP) + Malonyl-[acyl-carrier protein] -> CO2 + ACP + 3ooctdecACP  (cytosol)
   Genes: Flavobacterium_frigidarium_S25_bc21__testmultiplegenomes.RAST.CDS.3262 or (Flavobacterium_frigidarium_S25_bc21__testmultiplegenomes.RAST.CDS.1533 or Flavobacterium_frigidarium_S25_bc21__testmultiplegenomes.RAST.CDS.1865)

168. 3 Hydroxyoctodecanoyl ACP NADP plus oxidoreductase, EC 1.1.1.0
   H+ + Nicotinamide adenine dinucleotide phosphate - reduced + 3ooctdecACP <-> Nicotinamide adenine dinucleotide phosphate + 3hoctdecACP  (cytosol)
   Genes: Flavobacterium_frigidarium_S25_bc21__testmultiplegenomes.RAST.CDS.57

169. trans Octodec 2 enoyl ACP hydro lyase, EC 4.2.1.0
   3hoctdecACP <-> H2O + Trans-octadec-2-enoyl-[acyl-carrier protein]  (cytosol)
   Genes: Flavobacterium_frigidarium_S25_bc21__testmultiplegenomes.RAST.CDS.65 or Flavobacterium_frigidarium_S25_bc21__testmultiplegenomes.RAST.CDS.3261

170. 3 hydroxyacyl acyl carrier protein dehydratase n C18 0, EC 4.2.1.61
   (R)-3-Hydroxyoctadecanoyl-[acyl-carrier protein] <-> H2O + Trans-octadec-2-enoyl-[acyl-carrier protein]  (cytosol)
   Genes: Flavobacterium_frigidarium_S25_bc21__testmultiplegenomes.RAST.CDS.65 or Flavobacterium_frigidarium_S25_bc21__testmultiplegenomes.RAST.CDS.3261

171. enoyl acyl carrier protein reductase NADH n C18 0, EC 1.3.1.9
   H+ + Nicotinamide adenine dinucleotide - reduced + Trans-octadec-2-enoyl-[acyl-carrier protein] <-> Nicotinamide adenine dinucleotide + Octadecanoyl-ACP (n-C18:0ACP)  (cytosol)
   Genes: Flavobacterium_frigidarium_S25_bc21__testmultiplegenomes.RAST.CDS.2882

172. 1 octadecanoyl sn glycerol 3 phosphate O acyltransferase n C18 0, EC 2.3.1.51
   2 H+ + Octadecanoyl-ACP (n-C18:0ACP) + 1-octadecanoyl-sn-glycerol 3-phosphate -> ACP + 1,2-dioctadecanoyl-sn-glycerol 3-phosphate  (cytosol)
   Genes: Flavobacterium_frigidarium_S25_bc21__testmultiplegenomes.RAST.CDS.2038

173. aldehyde dehydrogenase glyoxylate NAD
   H2O + Nicotinamide adenine dinucleotide + Glyoxylate <-> 2 H+ + Nicotinamide adenine dinucleotide - reduced + Oxalate  (cytosol)
   Genes: Flavobacterium_frigidarium_S25_bc21__testmultiplegenomes.RAST.CDS.541 or Flavobacterium_frigidarium_S25_bc21__testmultiplegenomes.RAST.CDS.1959

174. aldehyde dehydrogenase aminoacetaldehyde NAD
   H2O + Nicotinamide adenine dinucleotide + Aminoacetaldehyde -> 2 H+ + Nicotinamide adenine dinucleotide - reduced + Glycine  (cytosol)
   Genes: Flavobacterium_frigidarium_S25_bc21__testmultiplegenomes.RAST.CDS.1959 or Flavobacterium_frigidarium_S25_bc21__testmultiplegenomes.RAST.CDS.541

175. methionyl aminopeptidase
   H2O + L glycinylglutamate <-> L-Glutamate + Glycine  (cytosol)
   Genes: (Flavobacterium_frigidarium_S25_bc21__testmultiplegenomes.RAST.CDS.2360 or Flavobacterium_frigidarium_S25_bc21__testmultiplegenomes.RAST.CDS.2246) or Flavobacterium_frigidarium_S25_bc21__testmultiplegenomes.RAST.CDS.1434 or Flavobacterium_frigidarium_S25_bc21__testmultiplegenomes.RAST.CDS.31

176. 10 Formyltetrahydrofolate L glutamate ligase ADP forming, EC 6.3.2.12, 6.3.2.17
   ATP + L-Glutamate + 10-Formyltetrahydrofolate -> H+ + ADP + Phosphate + 10-Formyltetrahydrofolyl L-glutamate  (cytosol)
   Genes: Flavobacterium_frigidarium_S25_bc21__testmultiplegenomes.RAST.CDS.1175 and Flavobacterium_frigidarium_S25_bc21__testmultiplegenomes.RAST.CDS.1175

177. gamma glutamyltranspeptidase family protein, EC 2.3.2.2
   H+ + L-Glutamate + L-3-Cyanoalanine -> H2O + CO2 + Gamma-Glutamyl-3-aminopropiononitrile  (cytosol)
   Genes: Flavobacterium_frigidarium_S25_bc21__testmultiplegenomes.RAST.CDS.97

178. methionyl aminopeptidase
   H2O + alaglu <-> L-Glutamate + L-Alanine  (cytosol)
   Genes: (Flavobacterium_frigidarium_S25_bc21__testmultiplegenomes.RAST.CDS.2246 or Flavobacterium_frigidarium_S25_bc21__testmultiplegenomes.RAST.CDS.2360) or Flavobacterium_frigidarium_S25_bc21__testmultiplegenomes.RAST.CDS.1434 or Flavobacterium_frigidarium_S25_bc21__testmultiplegenomes.RAST.CDS.31

179. RXN0 6975c, EC 3.4.13.18
   H2O + alaasp <-> L-Alanine + L-Aspartate  (cytosol)
   Genes: (Flavobacterium_frigidarium_S25_bc21__testmultiplegenomes.RAST.CDS.2360 or Flavobacterium_frigidarium_S25_bc21__testmultiplegenomes.RAST.CDS.2246) or Flavobacterium_frigidarium_S25_bc21__testmultiplegenomes.RAST.CDS.1434 or Flavobacterium_frigidarium_S25_bc21__testmultiplegenomes.RAST.CDS.31

180. methionyl aminopeptidase
   H2O + H+ + metala <-> L-Methionine + L-Alanine  (cytosol)
   Genes: (Flavobacterium_frigidarium_S25_bc21__testmultiplegenomes.RAST.CDS.2246 or Flavobacterium_frigidarium_S25_bc21__testmultiplegenomes.RAST.CDS.2360) or Flavobacterium_frigidarium_S25_bc21__testmultiplegenomes.RAST.CDS.1434 or Flavobacterium_frigidarium_S25_bc21__testmultiplegenomes.RAST.CDS.31

181. RXN0 6976c, EC 3.4.13.18
   H2O + alagln <-> L-Glutamine + L-Alanine  (cytosol)
   Genes: (Flavobacterium_frigidarium_S25_bc21__testmultiplegenomes.RAST.CDS.2246 or Flavobacterium_frigidarium_S25_bc21__testmultiplegenomes.RAST.CDS.2360) or Flavobacterium_frigidarium_S25_bc21__testmultiplegenomes.RAST.CDS.1434 or Flavobacterium_frigidarium_S25_bc21__testmultiplegenomes.RAST.CDS.31

182. RXN0 6977c, EC 3.4.13.18
   H2O + L-alanylglycine <-> L-Alanine + Glycine  (cytosol)
   Genes: (Flavobacterium_frigidarium_S25_bc21__testmultiplegenomes.RAST.CDS.2246 or Flavobacterium_frigidarium_S25_bc21__testmultiplegenomes.RAST.CDS.2360) or Flavobacterium_frigidarium_S25_bc21__testmultiplegenomes.RAST.CDS.1434 or Flavobacterium_frigidarium_S25_bc21__testmultiplegenomes.RAST.CDS.31

183. RXN0 6978c, EC 3.4.13.18
   H2O + L alaninylhistidine <-> L-Alanine + L-Histidine  (cytosol)
   Genes: (Flavobacterium_frigidarium_S25_bc21__testmultiplegenomes.RAST.CDS.2360 or Flavobacterium_frigidarium_S25_bc21__testmultiplegenomes.RAST.CDS.2246) or Flavobacterium_frigidarium_S25_bc21__testmultiplegenomes.RAST.CDS.1434 or Flavobacterium_frigidarium_S25_bc21__testmultiplegenomes.RAST.CDS.31

184. methionyl aminopeptidase
   H2O + L alaninylthreonine <-> L-Alanine + L-Threonine  (cytosol)
   Genes: (Flavobacterium_frigidarium_S25_bc21__testmultiplegenomes.RAST.CDS.2246 or Flavobacterium_frigidarium_S25_bc21__testmultiplegenomes.RAST.CDS.2360) or Flavobacterium_frigidarium_S25_bc21__testmultiplegenomes.RAST.CDS.1434 or Flavobacterium_frigidarium_S25_bc21__testmultiplegenomes.RAST.CDS.31

185. RXN0 6974c, EC 3.4.13.18
   H2O + L Glycinylmethionine <-> L-Methionine + Glycine  (cytosol)
   Genes: (Flavobacterium_frigidarium_S25_bc21__testmultiplegenomes.RAST.CDS.2246 or Flavobacterium_frigidarium_S25_bc21__testmultiplegenomes.RAST.CDS.2360) or Flavobacterium_frigidarium_S25_bc21__testmultiplegenomes.RAST.CDS.1434 or Flavobacterium_frigidarium_S25_bc21__testmultiplegenomes.RAST.CDS.31

186. RXN0 6987c, EC 3.4.13.18
   H2O + glyasp <-> L-Aspartate + Glycine  (cytosol)
   Genes: (Flavobacterium_frigidarium_S25_bc21__testmultiplegenomes.RAST.CDS.2246 or Flavobacterium_frigidarium_S25_bc21__testmultiplegenomes.RAST.CDS.2360) or Flavobacterium_frigidarium_S25_bc21__testmultiplegenomes.RAST.CDS.1434 or Flavobacterium_frigidarium_S25_bc21__testmultiplegenomes.RAST.CDS.31

187. methionyl aminopeptidase
   H2O + glyasn <-> Glycine + L-Asparagine  (cytosol)
   Genes: (Flavobacterium_frigidarium_S25_bc21__testmultiplegenomes.RAST.CDS.2246 or Flavobacterium_frigidarium_S25_bc21__testmultiplegenomes.RAST.CDS.2360) or Flavobacterium_frigidarium_S25_bc21__testmultiplegenomes.RAST.CDS.1434 or Flavobacterium_frigidarium_S25_bc21__testmultiplegenomes.RAST.CDS.31

188. RXN0 6983c, EC 3.4.13.18
   H2O + L glycinylglutamine <-> L-Glutamine + Glycine  (cytosol)
   Genes: (Flavobacterium_frigidarium_S25_bc21__testmultiplegenomes.RAST.CDS.2360 or Flavobacterium_frigidarium_S25_bc21__testmultiplegenomes.RAST.CDS.2246) or Flavobacterium_frigidarium_S25_bc21__testmultiplegenomes.RAST.CDS.1434 or Flavobacterium_frigidarium_S25_bc21__testmultiplegenomes.RAST.CDS.31

189. Gly Cys aminopeptidase, EC 3.4.11.2
   H2O + glycys <-> Glycine + L-Cysteine  (cytosol)
   Genes: (Flavobacterium_frigidarium_S25_bc21__testmultiplegenomes.RAST.CDS.2360 or Flavobacterium_frigidarium_S25_bc21__testmultiplegenomes.RAST.CDS.2246) or Flavobacterium_frigidarium_S25_bc21__testmultiplegenomes.RAST.CDS.1434 or Flavobacterium_frigidarium_S25_bc21__testmultiplegenomes.RAST.CDS.31

190. Gly Leu aminopeptidase, EC 3.4.11.2
   H2O + Glycylleucine <-> Glycine + L-Leucine  (cytosol)
   Genes: (Flavobacterium_frigidarium_S25_bc21__testmultiplegenomes.RAST.CDS.2246 or Flavobacterium_frigidarium_S25_bc21__testmultiplegenomes.RAST.CDS.2360) or Flavobacterium_frigidarium_S25_bc21__testmultiplegenomes.RAST.CDS.1434 or Flavobacterium_frigidarium_S25_bc21__testmultiplegenomes.RAST.CDS.31

191. Gly Phe aminopeptidase, EC 3.4.11.2
   H2O + Glycylphenylalanine <-> Glycine + L-Phenylalanine  (cytosol)
   Genes: (Flavobacterium_frigidarium_S25_bc21__testmultiplegenomes.RAST.CDS.2360 or Flavobacterium_frigidarium_S25_bc21__testmultiplegenomes.RAST.CDS.2246) or Flavobacterium_frigidarium_S25_bc21__testmultiplegenomes.RAST.CDS.1434 or Flavobacterium_frigidarium_S25_bc21__testmultiplegenomes.RAST.CDS.31

192. Gly Try aminopeptidase, EC 3.4.11.2
   H2O + glytyr <-> Glycine + L-Tyrosine  (cytosol)
   Genes: (Flavobacterium_frigidarium_S25_bc21__testmultiplegenomes.RAST.CDS.2246 or Flavobacterium_frigidarium_S25_bc21__testmultiplegenomes.RAST.CDS.2360) or Flavobacterium_frigidarium_S25_bc21__testmultiplegenomes.RAST.CDS.1434 or Flavobacterium_frigidarium_S25_bc21__testmultiplegenomes.RAST.CDS.31

193. L phenylalanine tetrahydrobiopterin oxygen oxidoreductase4 hydroxylating, EC 1.14.16.1
   O2 + L-Phenylalanine + Tetrahydrobiopterin -> L-Tyrosine + Tetrahydrobiopterin-4a-carbinolamine  (cytosol)
   Genes: Flavobacterium_frigidarium_S25_bc21__testmultiplegenomes.RAST.CDS.2352

194. protein dithiol NADP plus oxidoreductase, EC 1.8.1.8
   Nicotinamide adenine dinucleotide phosphate + prodthl <-> H+ + Nicotinamide adenine dinucleotide phosphate - reduced + prodslfd  (cytosol)
   Genes: Flavobacterium_frigidarium_S25_bc21__testmultiplegenomes.RAST.CDS.554